MapMan bin: Cell cycle organisation > mitosis and meiosis > meiotic recombination > DNA strand exchange > RAD51c-XRCC3 accessory DSB repair heterodimer > component RAD51C
Species: Lolium perenne
Database: MapMan bin assignment (PLAZA 5.0)
Identifier: 13.3.5.4.3.1
Parent bin: Cell cycle organisation > mitosis and meiosis > meiotic recombination > DNA strand exchange > RAD51c-XRCC3 accessory DSB repair heterodimer

Genes assigned to this bin (1):
- V3.Lp_chr3_0G12676
